Sucrose metabolism in Enterobacter genomosp. O

Class: Glycan biosynthesis. Proteins placed by automatic annotation (unreviewed entries).

Other members. Genes: AWI28_17030 (A0A0X4ENM4), AWI28_06560 (A0A0X4EXL7)
